Organism: Gossypium hirsutum
Source: MapMan bin assignment (PLAZA 5.0)

Proteome (327):
Gohir.D08G035100, Gohir.D08G102500, Gohir.A05G297900, Gohir.D13G096100, Gohir.A07G095900, Gohir.A12G029901, Gohir.A11G080300, Gohir.D09G110400, Gohir.D07G134800, Gohir.D05G247900, Gohir.A08G047900, Gohir.A13G068300, Gohir.D10G094250, Gohir.A05G365200, Gohir.A13G170900, Gohir.A03G183800, Gohir.D13G140000, Gohir.D08G042100, Gohir.D08G231200, Gohir.A09G113800, Gohir.A11G030431, Gohir.D09G212000, Gohir.A01G136300, Gohir.A07G210100, Gohir.A07G069900,
Gohir.A07G014300, Gohir.D10G065100, Gohir.D09G218000, Gohir.A10G051400, Gohir.A05G039200, Gohir.A03G020700, Gohir.A08G005900, Gohir.D07G166000, Gohir.D13G111800, Gohir.A01G217100, Gohir.A07G165000, Gohir.D04G057200, Gohir.A07G223000, Gohir.D03G148000, Gohir.D01G004400, Gohir.A02G062700, Gohir.A09G218250, Gohir.A03G039000, Gohir.D07G211300, Gohir.A06G111300, Gohir.D07G229700, Gohir.D08G135200, Gohir.A05G027700, Gohir.A08G231800, Gohir.A03G068400,
Gohir.D01G205800, Gohir.D07G216100, Gohir.D07G100300, Gohir.D09G127000, Gohir.D09G056100, Gohir.D13G044900, Gohir.A05G097600, Gohir.A13G174300, Gohir.D13G031300, Gohir.A11G133600, Gohir.D05G029900, Gohir.D12G082700, Gohir.A09G218400, Gohir.A08G039601, Gohir.D09G127266, Gohir.A13G173900, Gohir.D01G119350, Gohir.D05G378000, Gohir.A04G056500, Gohir.A13G228600, Gohir.D08G258100, Gohir.A12G121600, Gohir.A03G195900, Gohir.D10G205200, Gohir.D01G110300,
Gohir.A04G124800, Gohir.D01G083000, Gohir.D08G049700, Gohir.A11G255700, Gohir.D02G217000, Gohir.A09G040600, Gohir.A03G101300, Gohir.A10G045000, Gohir.D08G263500, Gohir.D13G176400, Gohir.D03G040000, Gohir.A07G039000, Gohir.D04G134900, Gohir.A09G167100, Gohir.D02G208900, Gohir.D11G033700, Gohir.A04G095042, Gohir.D08G273200, Gohir.A01G086000, Gohir.D12G264600, Gohir.D04G049600, Gohir.A09G131100, Gohir.A07G157700, Gohir.D03G129400, Gohir.D05G034300,
Gohir.D02G198700, Gohir.D13G179600, Gohir.A02G090700, Gohir.D09G127200, Gohir.D13G208300, Gohir.A08G214200, Gohir.D13G007100, Gohir.D07G066200, Gohir.D09G133800, Gohir.D09G017600, Gohir.A06G096600, Gohir.A09G223000, Gohir.A08G209900, Gohir.D08G226800, Gohir.D01G189050, Gohir.A03G020901, Gohir.A09G191600, Gohir.D10G088600, Gohir.A13G006900, Gohir.A01G125600, Gohir.D11G275800, Gohir.D01G123400, Gohir.D08G252200, Gohir.A04G118700, Gohir.D09G243900,
Gohir.D13G108300, Gohir.A08G092200, Gohir.D11G277500, Gohir.A01G130400, Gohir.A06G034500, Gohir.A10G196800, Gohir.D11G265500, Gohir.D01G072300, Gohir.A11G205100, Gohir.D12G182800, Gohir.D09G220740, Gohir.D06G186500, Gohir.D12G125200, Gohir.D07G177100, Gohir.A09G131200, Gohir.D09G147600, Gohir.D09G172500, Gohir.A01G007300, Gohir.A11G265700, Gohir.D01G127500, Gohir.D13G053200, Gohir.A07G083800, Gohir.A05G271000, Gohir.A12G264400, Gohir.A08G237600,
Gohir.D09G220300, Gohir.D09G127400, Gohir.A06G143200, Gohir.D09G173900, Gohir.D04G166900, Gohir.D09G127233, Gohir.A09G048500, Gohir.D06G115600, Gohir.D04G161700, Gohir.D12G265050, Gohir.D07G230600, Gohir.A09G178200, Gohir.D11G309600, Gohir.A13G088350, Gohir.D01G123300, Gohir.A10G143200, Gohir.A10G198100, Gohir.A04G114400, Gohir.A09G182800, Gohir.D05G297700, Gohir.A13G194200, Gohir.A13G083600, Gohir.D08G065700, Gohir.A08G050500, Gohir.A09G056900,
Gohir.A09G044500, Gohir.D13G234200, Gohir.D13G200000, Gohir.A11G294900, Gohir.A09G213602, Gohir.A09G174000, Gohir.A08G047650, Gohir.D09G044200, Gohir.A11G007800, Gohir.D11G111600, Gohir.A01G229300, Gohir.A08G135100, Gohir.A02G117901, Gohir.A13G041800, Gohir.A08G114900, Gohir.A13G203000, Gohir.D02G005000, Gohir.A11G319000, Gohir.D13G040500, Gohir.D02G109800, Gohir.A02G033802, Gohir.A10G063500, Gohir.A01G137734, Gohir.A11G324766, Gohir.A04G010000,
Gohir.A07G228700, Gohir.A05G028300, Gohir.D07G013900, Gohir.A08G251600, Gohir.D09G127500, Gohir.A10G099600, Gohir.A01G004400, Gohir.D10G123900, Gohir.D04G093800, Gohir.D04G097700, Gohir.D02G068300, Gohir.A09G178300, Gohir.D05G053200, Gohir.A11G267500, Gohir.A12G264850, Gohir.A07G130400, Gohir.D04G160400, Gohir.D07G089900, Gohir.D01G008400, Gohir.D12G029200, Gohir.D10G053100, Gohir.A10G114000, Gohir.D11G219300, Gohir.D06G049900, Gohir.A05G246400,
Gohir.A11G032800, Gohir.D09G127300, Gohir.D11G004600, Gohir.A08G244700, Gohir.A07G146100, Gohir.D02G040600, Gohir.D11G006900, Gohir.A12G232200, Gohir.D07G074400, Gohir.D09G028500, Gohir.D09G045800, Gohir.D09G225000, Gohir.A08G031000, Gohir.D07G043200, Gohir.A05G051700, Gohir.D03G095900, Gohir.D01G219200, Gohir.D09G171000, Gohir.A08G024600, Gohir.D13G129600, Gohir.A09G152000, Gohir.A13G135500, Gohir.D13G180000, Gohir.D10G127200, Gohir.D10G046300,
Gohir.D11G036100, Gohir.D06G149300, Gohir.A01G098400, Gohir.D09G186000, Gohir.D04G155800, Gohir.D09G049600, Gohir.D09G163000, Gohir.A03G188100, Gohir.A02G033801, Gohir.A13G125800, Gohir.A12G268200, Gohir.A09G029000, Gohir.D07G152200, Gohir.A01G136200, Gohir.D09G173800, Gohir.A02G129200, Gohir.A05G356000, Gohir.D01G110200, Gohir.A01G008700, Gohir.D08G265600, Gohir.D05G279600, Gohir.D11G338166, Gohir.A13G184600, Gohir.A13G108900, Gohir.A08G056300,
Gohir.A03G069400, Gohir.D13G098100, Gohir.D09G249101, Gohir.D10G152300, Gohir.D07G071100, Gohir.A13G105100, Gohir.D08G016200, Gohir.D03G095000, Gohir.A10G102400, Gohir.A09G141000, Gohir.A09G243200, Gohir.D05G029500, Gohir.A05G219200, Gohir.A02G004700, Gohir.A01G137800, Gohir.A05G032866, Gohir.A05G278000, Gohir.A09G176900, Gohir.D02G042300, Gohir.A09G215500, Gohir.A04G120100, Gohir.A12G087065, Gohir.A09G018000, Gohir.A11G005300, Gohir.A04G068900,
Gohir.D11G133701, Gohir.D08G060300, Gohir.D12G268600, Gohir.A10G178500, Gohir.A11G106600, Gohir.D10G086600, Gohir.A13G045800, Gohir.A07G066600, Gohir.D02G205300, Gohir.D08G156100, Gohir.A01G139101, Gohir.D01G007400, Gohir.D13G191000, Gohir.D08G256501, Gohir.D06G047450, Gohir.A13G033400, Gohir.A06G050800, Gohir.D10G185100, Gohir.A02G035600, Gohir.D03G054450, Gohir.D05G040700, Gohir.D10G150500, Gohir.D08G058000, Gohir.D05G097700, Gohir.D06G097100,
Gohir.A07G061500, Gohir.A06G179500

Processome (70):
Gohir.D05G174500, Gohir.A09G084900, Gohir.A07G043301, Gohir.D08G023800, Gohir.D04G014300, Gohir.D08G057700, Gohir.D07G190300, Gohir.A12G148851, Gohir.A13G156800, Gohir.A09G130300, Gohir.A08G101100, Gohir.D09G126300, Gohir.D04G190100, Gohir.A05G401500, Gohir.A07G112700, Gohir.A12G176700, Gohir.D02G112100, Gohir.A10G151900, Gohir.D07G116200, Gohir.D08G054000, Gohir.A12G130000, Gohir.A13G118100, Gohir.A05G171400, Gohir.A05G003100, Gohir.A08G044300,
Gohir.D07G219000, Gohir.A02G094000, Gohir.D07G047701, Gohir.D04G108500, Gohir.A04G003200, Gohir.A13G065000, Gohir.A11G184100, Gohir.D13G133300, Gohir.D06G165100, Gohir.A13G130156, Gohir.A08G047300, Gohir.A11G329100, Gohir.D05G003500, Gohir.A07G212900, Gohir.D02G104300, Gohir.A06G159200, Gohir.D05G386500, Gohir.A08G016100, Gohir.D02G177700, Gohir.D13G161600, Gohir.A12G275100, Gohir.D08G026300, Gohir.D13G057300, Gohir.D08G084700, Gohir.A02G089200,
Gohir.A08G129500, Gohir.A06G180300, Gohir.A08G013400, Gohir.D12G275800, Gohir.D12G134950, Gohir.A07G183600, Gohir.D13G121900, Gohir.A04G069900, Gohir.D10G114400, Gohir.A09G098001, Gohir.D11G348100, Gohir.A03G154700, Gohir.D10G227700, Gohir.D09G084800, Gohir.D12G133800, Gohir.A06G180400, Gohir.A04G145600, Gohir.D12G108500, Gohir.D11G190600, Gohir.A12G131050

MapMan bin: Protein biosynthesis > ribosome biogenesis > small ribosomal subunit (SSU)
Identifier: 17.1.3
Parent bin: Protein biosynthesis > ribosome biogenesis
Child terms with annotated genes: Protein biosynthesis > ribosome biogenesis > small ribosomal subunit (SSU) > SSU proteome (327); Protein biosynthesis > ribosome biogenesis > small ribosomal subunit (SSU) > SSU processome (70)
